# External stimuli response > temperature > cold response

Organism: Carpinus fangiana
Source: MapMan bin assignment (PLAZA 5.0)

External stimuli response > temperature > cold response > cold sensor (COLD1) (1):
Cfa016075

External stimuli response > temperature > cold response > cold-responsive mRNA chaperone (CSD) (2):
- Cfa006980
- Cfa005217

External stimuli response > temperature > cold response > cold-responsive protein kinase (CRPK) (1):
- Cfa019585

External stimuli response > temperature > cold response > ICE-CBF cold acclimation transcriptional cascade (7):
Cfa007170, Cfa008273, Cfa012098, Cfa012099, Cfa012100, Cfa012101, Cfa018718

Identifier: 26.4.3
Parent bin: External stimuli response > temperature
Child terms with annotated genes: External stimuli response > temperature > cold response > cold sensor (COLD1) (1); External stimuli response > temperature > cold response > cold-responsive mRNA chaperone (CSD) (2); External stimuli response > temperature > cold response > cold-responsive protein kinase (CRPK) (1); External stimuli response > temperature > cold response > ICE-CBF cold acclimation transcriptional cascade (7)
